MapMan bin: N-metabolism > ammonia metabolism > glutamate synthase > NADH dependent;N-metabolism > ammonia metabolism > glutamate synthase
Species: Chlamydomonas reinhardtii
Database: MapMan bin assignment (MapMan 3, JGI v5.5)
Parent bin: N-metabolism > ammonia metabolism > glutamate synthase > NADH dependent;N-metabolism > ammonia metabolism

Genes assigned to this bin (1):
- CHLRE_13g592200v5 (uncharacterized protein)
